PpGpp biosynthesis in Paenibacillus whitsoniae

Class: Purine metabolism. Proteins placed by automatic annotation (unreviewed entries).

Sub-pathway: ppGpp from GTP
Step 1 of 2: GTP diphosphokinase (EC 2.7.6.5). Genes: EJQ19_17760 (A0A3S0CA49)
  GTP + ATP = guanosine 3'-diphosphate 5'-triphosphate + AMP [RHEA:22088]

Not placed at a step:
Other members. Genes: EJQ19_22030 (A0A3S0BIU3), EJQ19_24575 (A0A3S0C693)
